One subsystem of EMBL GEMs Paenalcaligenes hominis 15S00501, a genome-scale metabolic model of Paenalcaligenes hominis 15S00501: 14 reactions and 13 genes.
The model file names no subsystems; reactions are grouped by the subsystem or pathway that their identifiers have in BiGG, VMH, KEGG or MetaCyc, so a group may be only a fragment of its pathway.

- D-Glycerate 2-phosphate <=> H2O + Phosphoenolpyruvate in the cytosol. Enolase (EC 4.2.1.11), encoded by WP_077733632.1.
- ADP + H+ + Phosphoenolpyruvate => ATP + Pyruvate in the cytosol. Pyruvate kinase (EC 2.7.1.40), encoded by WP_077733659.1.
- ATP + H2O + Pyruvate => AMP + 2 H+ + Phosphoenolpyruvate + Phosphate in the cytosol. Phosphoenolpyruvate synthase (EC 2.7.9.2), encoded by WP_077733174.1.
- D-Fructose 1,6-bisphosphate <=> Dihydroxyacetone phosphate + Glyceraldehyde 3-phosphate in the cytosol. Fructose-bisphosphate aldolase (EC 4.1.2.13), encoded by WP_077734624.1.
- Dihydroxyacetone phosphate <=> Glyceraldehyde 3-phosphate in the cytosol. Triose-phosphate isomerase (EC 5.3.1.1), encoded by WP_077733707.1.
- Glyceraldehyde 3-phosphate + NAD+ + Phosphate <=> 3-Phospho-D-glyceroyl phosphate + H+ + NADH in the cytosol. Glyceraldehyde-3-phosphate dehydrogenase (EC 1.2.1.59), encoded by WP_077734613.1.
- 3-Phospho-D-glyceroyl phosphate + H+ + NADPH => Glyceraldehyde 3-phosphate + NADP+ + Phosphate in the cytosol. Glyceraldehyde-3-phosphate dehydrogenase (NAD(P)+) (phosphorylating) (EC 1.2.1.59), encoded by WP_077734613.1.
- 3-Phospho-D-glycerate + ATP <=> 3-Phospho-D-glyceroyl phosphate + ADP in the cytosol. Phosphoglycerate kinase (EC 2.7.2.3), encoded by WP_077733707.1 or WP_077734615.1.
- D-Fructose 1,6-bisphosphate + H2O => D-Fructose 6-phosphate + Phosphate in the cytosol. Fructose-bisphosphatase (EC 3.1.3.11), encoded by WP_077733608.1.
- D-Glucose 6-phosphate <=> D-Fructose 6-phosphate in the cytosol. Glucose-6-phosphate isomerase (EC 5.3.1.9), encoded by WP_077734283.1.
- D-Glycerate 2-phosphate <=> 3-Phospho-D-glycerate in the cytosol. Phosphoglycerate mutase (EC 5.4.2.12), encoded by WP_077733940.1 or WP_077733985.1.
- Glycogen + Phosphate => D-Glucose 1-phosphate in the cytosol. Glycogen phosphorylase, no gene assigned.
- ATP + D-Glucose 1-phosphate + H+ => ADPglucose + Diphosphate in the cytosol. Glucose-1-phosphate adenylyltransferase (EC 2.7.7.27), encoded by WP_077733426.1.
- ADPglucose => ADP + Glycogen + H+ in the cytosol. Glycogen synthase (ADPGlc) (EC 2.4.1.21), encoded by WP_077734233.1.

Subsystem: Glycolysis / Gluconeogenesis